# Pantothenate and CoA biosynthesis - Minisyncoccus archaeiphilus
KEGG pathway marw00770
Organism: Minisyncoccus archaeiphilus (Prokaryotes > Bacteria > Bacteria incertae sedis > Minisyncoccus)
Genes are placed on KEGG's reference pathway by orthology. The organism may not use every step.
Only part of this genome's gene assignments is listed here.
Class: Metabolism > Metabolism of cofactors and vitamins

Reactions:
- 3-Aminopropanal => beta-Alanine. 3-Aminopropanal + NAD+ + H2O <=> beta-Alanine + NADH + H+ (R00904, EC 1.2.1.3). Catalysed by aldehyde dehydrogenase (NAD+): MNSC_06270.
